Organism: Carica papaya
Source: MapMan bin assignment (PLAZA 5.0)

Genes assigned to this bin (1):
- Cpa.g.sc14.123

MapMan bin: RNA biosynthesis > RNA polymerase III-dependent transcription > TFIIIb transcription factor complex > component BDP1
Identifier: 15.4.3.2
Parent bin: RNA biosynthesis > RNA polymerase III-dependent transcription > TFIIIb transcription factor complex
